Organism: Bombyx mori. Proteins placed by automatic annotation (unreviewed entries).

Sub-pathway: S-adenosyl-L-methionine from L-methionine
Step 1 of 1: methionine adenosyltransferase (EC 2.5.1.6). Genes: Q1HQB5
  L-methionine + ATP + H2O = S-adenosyl-L-methionine + phosphate + diphosphate [RHEA:21080]

Not placed at a step:
Other members. Genes: 733097 (A0A8R1TBG1)

Pathway: S-adenosyl-L-methionine biosynthesis (amino-acid biosynthesis) in Bombyx mori.
